Organism: Rattus norvegicus (translated from human by orthology)

Regulation collected from pathway and interaction resources:
- Btn2a2 acts on [this gene product] [Cellinker; PMID 32589946]
- Efnb1 acts on [this gene product] [Cellinker; PMID 32589946]
- Ptprd acts on [this gene product] [Cellinker; PMID 32589946]
- Foxp3 regulates transcription of [this gene product] [HTRIdb; PMID 20554955]

Target: M0RAW1
Identifier: M0RAW1